L-tryptophan degradation via kynurenine pathway in Rhodoluna lacicola

Class: Amino-acid degradation. Proteins placed by automatic annotation (unreviewed entries).

Sub-pathway: L-kynurenine from L-tryptophan
Step 1 of 2: tryptophan 2,3-dioxygenase (EC 1.13.11.11). Genes: kynA (Rhola_00011730, A0A060JDL7)
  L-tryptophan + O2 = N-formyl-L-kynurenine [RHEA:24536]
